Fatty acid biosynthesis in Penaeus vannamei

Class: Lipid metabolism. Proteins placed by automatic annotation (unreviewed entries).

Member: 3-hydroxyacyl-[acyl-carrier-protein] dehydratase (EC 4.2.1.59); 3-oxoacyl-[acyl-carrier-protein] reductase (EC 1.1.1.100); beta-ketoacyl-[acyl-carrier-protein] synthase I (EC 2.3.1.41); enoyl-[acyl-carrier-protein] reductase (NADPH, Re-specific) (EC 1.3.1.39); enoyl-[acyl-carrier-protein] reductase (EC 1.3.1.104); oleoyl-[acyl-carrier-protein] hydrolase (EC 3.1.2.14); [acyl-carrier-protein] S-acetyltransferase (EC 2.3.1.38). Genes: FAS (F8RHR0)
  a (3R)-hydroxyacyl-[ACP] = a (2E)-enoyl-[ACP] + H2O [RHEA:13097]
  (3R)-hydroxydecanoyl-[ACP] = (2E)-decenoyl-[ACP] + H2O [RHEA:41860]
  a (3R)-hydroxyacyl-[ACP] + NADP(+) = a 3-oxoacyl-[ACP] + NADPH + H(+) [RHEA:17397]
  a fatty acyl-[ACP] + malonyl-[ACP] + H(+) = a 3-oxoacyl-[ACP] + holo-[ACP] + CO2 [RHEA:22836]
  decanoyl-[ACP] + malonyl-[ACP] + H(+) = 3-oxododecanoyl-[ACP] + holo-[ACP] + CO2 [RHEA:41868]
  octanoyl-[ACP] + malonyl-[ACP] + H(+) = 3-oxodecanoyl-[ACP] + holo-[ACP] + CO2 [RHEA:41852]
  hexanoyl-[ACP] + malonyl-[ACP] + H(+) = 3-oxooctanoyl-[ACP] + holo-[ACP] + CO2 [RHEA:41836]
  dodecanoyl-[ACP] + malonyl-[ACP] + H(+) = 3-oxotetradecanoyl-[ACP] + holo-[ACP] + CO2 [RHEA:41884]
  tetradecanoyl-[ACP] + malonyl-[ACP] + H(+) = 3-oxohexadecanoyl-[ACP] + holo-[ACP] + CO2 [RHEA:41900]
  butanoyl-[ACP] + malonyl-[ACP] + H(+) = 3-oxohexanoyl-[ACP] + holo-[ACP] + CO2 [RHEA:41820]
  a 2,3-saturated acyl-[ACP] + NADP(+) = a (2E)-enoyl-[ACP] + NADPH + H(+) [RHEA:22564]
  (3R)-hydroxyhexadecanoyl-[ACP] = (2E)-hexadecenoyl-[ACP] + H2O [RHEA:41908]
  3-oxobutanoyl-[ACP] + NADPH + H(+) = (3R)-hydroxybutanoyl-[ACP] + NADP(+) [RHEA:41804]
  (3R)-hydroxyoctanoyl-[ACP] = (2E)-octenoyl-[ACP] + H2O [RHEA:41844]
  (2E)-butenoyl-[ACP] + NADPH + H(+) = butanoyl-[ACP] + NADP(+) [RHEA:41812]
  3-oxooctanoyl-[ACP] + NADPH + H(+) = (3R)-hydroxyoctanoyl-[ACP] + NADP(+) [RHEA:41840]
  3-oxohexadecanoyl-[ACP] + NADPH + H(+) = (3R)-hydroxyhexadecanoyl-[ACP] + NADP(+) [RHEA:41904]
  (3R)-hydroxybutanoyl-[ACP] = (2E)-butenoyl-[ACP] + H2O [RHEA:41808]
  (3R)-hydroxyhexanoyl-[ACP] = (2E)-hexenoyl-[ACP] + H2O [RHEA:41828]
  3-oxodecanoyl-[ACP] + NADPH + H(+) = (3R)-hydroxydecanoyl-[ACP] + NADP(+) [RHEA:41856]
  3-oxohexanoyl-[ACP] + NADPH + H(+) = (3R)-hydroxyhexanoyl-[ACP] + NADP(+) [RHEA:41824]
  hexadecanoyl-[ACP] + malonyl-[ACP] + H(+) = 3-oxooctadecanoyl-[ACP] + holo-[ACP] + CO2 [RHEA:41916]
  (3R)-hydroxydodecanoyl-[ACP] = (2E)-dodecenoyl-[ACP] + H2O [RHEA:41876]
  (3R)-hydroxytetradecanoyl-[ACP] = (2E)-tetradecenoyl-[ACP] + H2O [RHEA:41892]
  (2E)-octadecenoyl-[ACP] + NADPH + H(+) = octadecanoyl-[ACP] + NADP(+) [RHEA:41928]
  (2E)-octenoyl-[ACP] + NADPH + H(+) = octanoyl-[ACP] + NADP(+) [RHEA:41848]
  (3R)-hydroxyoctadecanoyl-[ACP] = (2E)-octadecenoyl-[ACP] + H2O [RHEA:41924]
  hexadecanoyl-[ACP] + H2O = hexadecanoate + holo-[ACP] + H(+) [RHEA:41932]
  3-oxooctadecanoyl-[ACP] + NADPH + H(+) = (3R)-hydroxyoctadecanoyl-[ACP] + NADP(+) [RHEA:41920]
  (2E)-hexenoyl-[ACP] + NADPH + H(+) = hexanoyl-[ACP] + NADP(+) [RHEA:41832]
  (2E)-hexadecenoyl-[ACP] + NADPH + H(+) = hexadecanoyl-[ACP] + NADP(+) [RHEA:41912]
  3-oxododecanoyl-[ACP] + NADPH + H(+) = (3R)-hydroxydodecanoyl-[ACP] + NADP(+) [RHEA:41872]
  tetradecanoyl-[ACP] + H2O = tetradecanoate + holo-[ACP] + H(+) [RHEA:30123]
  holo-[ACP] + acetyl-CoA = acetyl-[ACP] + CoA [RHEA:41788]
  (2E)-tetradecenoyl-[ACP] + NADPH + H(+) = tetradecanoyl-[ACP] + NADP(+) [RHEA:41896]
  (2E)-decenoyl-[ACP] + NADPH + H(+) = decanoyl-[ACP] + NADP(+) [RHEA:41864]
  (2E)-dodecenoyl-[ACP] + NADPH + H(+) = dodecanoyl-[ACP] + NADP(+) [RHEA:41880]
  acetyl-[ACP] + malonyl-[ACP] + H(+) = 3-oxobutanoyl-[ACP] + holo-[ACP] + CO2 [RHEA:41800]
  3-oxotetradecanoyl-[ACP] + NADPH + H(+) = (3R)-hydroxytetradecanoyl-[ACP] + NADP(+) [RHEA:41888]
Member: very-long-chain (3R)-3-hydroxyacyl-CoA dehydratase (EC 4.2.1.134). Genes: C7M84_023929 (A0A3R7PUF3), C7M84_016251 (A0A423SNK0)
  a very-long-chain (3R)-3-hydroxyacyl-CoA = a very-long-chain (2E)-enoyl-CoA + H2O [RHEA:45812]
Other members. Genes: C7M84_005210 (A0A423TID7)
